Ligand: Ins2
Organism: Rattus norvegicus
Protein name: Insulin-2

Receptors in cell-cell communication lists:
- Igf1r (Insulin-like growth factor 1 receptor): listed by ConnectomeDB2025; inferred from the human pair; PMID 1851182
- Insr (Insulin receptor): listed by ConnectomeDB2025; inferred from the human pair; PMID 2550426
- Lrp2 (Low-density lipoprotein receptor-related protein 2): listed by ConnectomeDB2025; inferred from the human pair; PMID 9773776